AGORA2 Lactobacillus kunkeei MP2: Glutamate metabolism
Organism: Lactobacillus kunkeei MP2
3 reactions and 2 genes.
Reactions are grouped by the subsystem they have in other AGORA2 strains.

1. glutamate racemase (GLUR), EC 5.1.1.3
   D-Glutamate <-> L-glutamate  (cytoplasm)
   Genes: Lactobacillus_kunkeei_MP2__.RAST.CDS.1412

2. Glutamine Synthetase (GLNS), EC 6.3.1.2
   ATP + L-glutamate + Ammonium -> ADP + L-glutamine + H+ + phosphate  (cytoplasm)
   Genes: Lactobacillus_kunkeei_MP2__.RAST.CDS.1240

3. glutamate dehydrogenase (NADP) (GLUDy), EC 1.4.1.4
   L-glutamate + H2O + NADP+ <-> 2-Oxoglutarate + H+ + NADPH + Ammonium  (cytoplasm)

Genes: Lactobacillus_kunkeei_MP2__.RAST.CDS.1240, Lactobacillus_kunkeei_MP2__.RAST.CDS.1412